Organism: Glycine max
Source: MapMan bin assignment (PLAZA 5.0)

Genes assigned to this bin (2):
- LOC100789675 (riboflavin biosynthesis protein PYRD, chloroplastic)
- LOC100786393 (riboflavin biosynthesis protein PYRD, chloroplastic)

MapMan bin: Coenzyme metabolism > FMN/FAD biosynthesis > pyrimidine deaminase (PyrD)
Identifier: 7.10.4
Parent bin: Coenzyme metabolism > FMN/FAD biosynthesis
